A KEGG organism pathway
Organism: Rhodococcus jostii (Prokaryotes > Bacteria > Actinomycetota > Rhodococcus)
Genes are placed on KEGG's reference pathway by orthology. The organism may not use every step.

## Reaction sequence 1
1) D-Glucose 1-phosphate => dTDP-glucose. dTTP + D-Glucose 1-phosphate <=> Diphosphate + dTDP-glucose (R02328, EC 2.7.7.24). Catalysed by glucose-1-phosphate thymidylyltransferase: RHA1_ro04097.
2) dTDP-glucose => dTDP-4-oxo-6-deoxy-D-glucose. dTDP-glucose <=> dTDP-4-oxo-6-deoxy-D-glucose + H2O (R06513, EC 4.2.1.46). Catalysed by dTDP-glucose 4,6-dehydratase: RHA1_ro04098.
3) dTDP-4-oxo-6-deoxy-D-glucose <=> dTDP-4-dehydro-beta-L-rhamnose (R06514, EC 5.1.3.13). Catalysed by dTDP-4-dehydrorhamnose 3,5-epimerase: RHA1_ro04096, RHA1_ro05744.
4) dTDP-4-dehydro-beta-L-rhamnose => dTDP-L-rhamnose. dTDP-L-rhamnose + NADP+ <=> dTDP-4-dehydro-beta-L-rhamnose + NADPH + H+ (R02777, EC 1.1.1.133). Catalysed by dTDP-4-dehydrorhamnose reductase: rfbD (RHA1_ro06305).

## Further reactions
* dTDP-6-deoxy-beta-L-talose <=> dTDP-L-rhamnose (R10279, EC 5.1.3.25). Catalysed by dTDP-L-rhamnose 4-epimerase: galE (RHA1_ro04260).

The pathway described above: Polyketide sugar unit biosynthesis - Rhodococcus jostii
KEGG pathway rha00523
Class: Metabolism > Metabolism of terpenoids and polyketides

## Modules complete in this genome
* dTDP-L-Rha biosynthesis, Glc-1P => dTDP-L-Rha (M00793)
